Organism: Pisum sativum
Source: MapMan bin assignment (PLAZA 5.0)

Genes assigned to this bin (1):
- Psat2g181000

MapMan bin: Cellular respiration > oxidative phosphorylation > cytochrome c > CCM cytochrome c maturation system (system I) > apocytochrome-heme assembly complex > component CcmH
Identifier: 2.4.4.2.3.3
Parent bin: Cellular respiration > oxidative phosphorylation > cytochrome c > CCM cytochrome c maturation system (system I) > apocytochrome-heme assembly complex
